Chromatin organisation > nucleosome remodeling > INO80 chromatin remodeling complex > component IES6
Brassica oleracea, MapMan bin assignment (PLAZA 5.0)

Identifier: 12.4.3.4
Parent bin: Chromatin organisation > nucleosome remodeling > INO80 chromatin remodeling complex

Genes assigned to this bin (1):
- BolC1t00014H
